Organism: Rattus norvegicus (translated from human by orthology)
Evidence: text mining, prediction, high-throughput screens or automatic expansion of pathway diagrams; not curated as such by hand

Text-mined or predicted regulation:
- Esr1 induces transcription of [this gene product] [ExTRI; PMID 22383461]
- Esr2 induces transcription of [this gene product] [ExTRI; PMID 22383461]
- Transcription factors without a cited paper, each regulates transcription of [this gene product]: A0A8I5ZMQ8, Foxa1, Gata3, Tfap2c [PAZAR, DoRothEA confidence D]

Target: Tex11
Identifier: D3Z868